Inositol phosphate metabolism - Methanospirillum purgamenti
KEGG pathway mrtj00562
Organism: Methanospirillum purgamenti (Prokaryotes > Archaea > Methanobacteriota > Methanospirillum)
Genes are placed on KEGG's reference pathway by orthology. The organism may not use every step.
Class: Metabolism > Carbohydrate metabolism

Reactions
  1D-myo-Inositol 3-phosphate => myo-Inositol. 1D-myo-Inositol 3-phosphate + H2O <=> myo-Inositol + Orthophosphate (R01187, EC 3.1.3.25). Catalysed by myo-inositol-1(or 4)-monophosphatase: KHC33_09195.
  Inositol 1-phosphate => myo-Inositol. Inositol 1-phosphate + H2O <=> myo-Inositol + Orthophosphate (R01185, EC 3.1.3.25). Catalysed by myo-inositol-1(or 4)-monophosphatase: KHC33_09195.
  Glycerone phosphate => D-Glyceraldehyde 3-phosphate. D-Glyceraldehyde 3-phosphate <=> Glycerone phosphate (R01015, EC 5.3.1.1). Catalysed by triosephosphate isomerase (TIM): tpiA (KHC33_11810).
  myo-Inositol 4-phosphate => myo-Inositol. myo-Inositol 4-phosphate + H2O <=> myo-Inositol + Orthophosphate (R01186, EC 3.1.3.25). Catalysed by myo-inositol-1(or 4)-monophosphatase: KHC33_09195.
